MapMan bin: RNA biosynthesis > RNA polymerase II-dependent transcription > transcription co-activation > MEDIATOR complex > tail module > component MED14
Species: Triticum dicoccoides
Database: MapMan bin assignment (PLAZA 5.0)
Identifier: 15.3.4.4.3.4
Parent bin: RNA biosynthesis > RNA polymerase II-dependent transcription > transcription co-activation > MEDIATOR complex > tail module

Genes assigned to this bin (4):
LOC119363667, LOC119301214, TRIDC2AG032060, TRIDC5BG030080
